Proline degradation in Aquaspirillum LM1

Genome GCF_002002905.1 (Betaproteobacteria); 2 of 2 orthologous groups present.

- AdhE, Succinate-semialdehyde dehydrogenase (COG1012; EC 1.2.1.16): BXU06_RS01205 (WP_077296131.1, 506 aa), BXU06_RS01470 (WP_077296179.1, 555 aa), BXU06_RS01535 (WP_077296191.1, 484 aa), BXU06_RS01565 (WP_077296197.1, 484 aa), BXU06_RS02565 (WP_077296534.1, 495 aa), BXU06_RS03120 (WP_077296735.1, 500 aa), BXU06_RS06645 (WP_077297990.1, 477 aa), BXU06_RS11605 (WP_077299699.1, 450 aa), BXU06_RS13495 (WP_077300661.1, 486 aa), BXU06_RS16180 (WP_077301998.1, 496 aa), BXU06_RS16760 (WP_077302310.1, 484 aa), BXU06_RS17010 (WP_077302450.1, 500 aa)
  (1) succinate semialdehyde + NADP(+) + H2O = succinate + NADPH + 2 H(+). (2) succinate semialdehyde + NAD(+) + H2O = succinate + NADH + 2 H(+)
- PutA, Proline dehydrogenase (COG0506; EC 1.5.5.2): BXU06_RS07620 (WP_077298339.1, 1211 aa)
  L-proline + a quinone = (S)-1-pyrroline-5-carboxylate + a quinol + H(+)
